EMBL GEMs Burkholderia gladioli ATCC 10248: Fatty Acid Metabolism
Organism: Burkholderia gladioli ATCC 10248
4 reactions and 1 gene.
The model file names no subsystems; reactions are grouped by the subsystem or pathway that their identifiers have in BiGG, VMH, KEGG or MetaCyc, so a group may be only a fragment of its pathway.

1. Palmitoyl CoA desaturase  n C160CoA   n C161CoA, EC 1.14.19.1
   H+ + NADPH + O2 + Palmitoyl-CoA (n-C16:0CoA) → 2 H2O + Hexadecenoyl-CoA (n-C16:1CoA) + NADP+  (cytosol)
   Genes: WP_036051553.1

2. Stearoyl CoA desaturase  n C180CoA   n C181CoA, EC 1.14.19.1
   H+ + NADPH + O2 + Stearoyl-CoA (n-C18:0CoA) → 2 H2O + NADP+ + Octadecenoyl-CoA (n-C18:1CoA)  (cytosol)
   Genes: WP_036051553.1

3. Fatty acid synthase  n C100, EC 2.3.1.85
   3 H+ + Malonyl-CoA + 2 NADPH + Octanoate (n-C8:0) → CO2 + CoA + Decanoate (n-C10:0) + H2O + 2 NADP+  (cytosol)

4. FAS200
   3 H+ + Malonyl-CoA + 2 NADPH + Octadecanoate (n-C18:0) → CO2 + CoA + H2O + 2 NADP+ + Arachidic acid  (cytosol)